Monobactam biosynthesis - Mycolicibacterium neoaurum NRRL B-3805
KEGG pathway myn00261
Organism: Mycolicibacterium neoaurum NRRL B-3805 (Prokaryotes > Bacteria > Actinomycetota > Mycolicibacterium)
Projected from a reference pathway through KEGG orthologs, so not all of it need apply to this organism.
Class: Metabolism > Biosynthesis of other secondary metabolites

Reactions
L-4-Hydroxyphenylglycine + L-Arginine + L-Serine => Nocardicin G. 5 ATP + 3 L-4-Hydroxyphenylglycine + L-Arginine + L-Serine + H2O <=> 5 AMP + 5 Diphosphate + Nocardicin G + L-4-Hydroxyphenylglycyl-L-arginine (R10880). Catalysed by MbtH protein: MyAD_18415.
L-Aspartate => 4-Phospho-L-aspartate. ATP + L-Aspartate <=> ADP + 4-Phospho-L-aspartate (R00480, EC 2.7.2.4). Catalysed by aspartate kinase: MyAD_25145.
Sulfate => Adenylyl sulfate. ATP + Sulfate <=> Diphosphate + Adenylyl sulfate (R00529, EC 2.7.7.4). Catalysed by bifunctional enzyme CysN/CysC: MyAD_03765, MyAD_19990; sulfate adenylyltransferase subunit 2: MyAD_03770, MyAD_19995.
Pyruvate + L-Aspartate 4-semialdehyde => (2S,4S)-4-Hydroxy-2,3,4,5-tetrahydrodipicolinate. L-Aspartate 4-semialdehyde + Pyruvate <=> (2S,4S)-4-Hydroxy-2,3,4,5-tetrahydrodipicolinate + H2O (R10147, EC 4.3.3.7). Catalysed by 4-hydroxy-tetrahydrodipicolinate synthase: MyAD_05905, MyAD_11520.
(2S,4S)-4-Hydroxy-2,3,4,5-tetrahydrodipicolinate => 2,3,4,5-Tetrahydrodipicolinate. 2,3,4,5-Tetrahydrodipicolinate + NAD+ + H2O <=> (2S,4S)-4-Hydroxy-2,3,4,5-tetrahydrodipicolinate + NADH + H+ (R04198, EC 1.17.1.8). Catalysed by 4-hydroxy-tetrahydrodipicolinate reductase: MyAD_11445, MyAD_21900.
(2S,4S)-4-Hydroxy-2,3,4,5-tetrahydrodipicolinate => 2,3,4,5-Tetrahydrodipicolinate. 2,3,4,5-Tetrahydrodipicolinate + NADP+ + H2O <=> (2S,4S)-4-Hydroxy-2,3,4,5-tetrahydrodipicolinate + NADPH + H+ (R04199, EC 1.17.1.8). Catalysed by 4-hydroxy-tetrahydrodipicolinate reductase: MyAD_11445, MyAD_21900.

Other genes on the map
MyAD_25140: aspartate-semialdehyde dehydrogenase [K00133; EC 1.2.1.11]
